# RNA biosynthesis > transcriptional regulation > AP2/ERF  transcription factor superfamily

Organism: Lonicera japonica
Source: MapMan bin assignment (PLAZA 5.0)

RNA biosynthesis > transcriptional regulation > AP2/ERF  transcription factor superfamily > transcription factor (ERF) (77):
Lj1C22T12, Lj1C65T20, Lj1C66T5, Lj1P1012T53, Lj1P1202T28, Lj1P1202T49, Lj1P505T11, Lj1P712T38, Lj1P839T25, Lj1P879T47, Lj1P975T22, Lj2C225T8, Lj2C225T9, Lj2C40T1, Lj2C40T2, Lj2P1103T21, Lj2P1152T18, Lj2P1152T40, Lj2P1152T42, Lj2P1157T12, Lj2P172T25, Lj2P225T29, Lj2P226T21, Lj2P291T20, Lj2P294T25,
Lj2P570T11, Lj2P570T16, Lj3A825T24, Lj3C88T2, Lj3E1016G0, Lj3P1058T54, Lj3P802T40, Lj3P802T45, Lj3P814T26, Lj3P911T16, Lj4A701T21, Lj4P114T24, Lj4P147T11, Lj4P147T8, Lj4P172T14, Lj4P628T36, Lj4P859T21, Lj5A30T67, Lj5A78T84, Lj5A86T71, Lj5C281T0, Lj5C643T0, Lj5P141T37, Lj5P209T52, Lj6P662T41,
Lj6P663T25, Lj6P663T27, Lj6P671T25, Lj6P813T15, Lj7A722T44, Lj7C377T9, Lj7C545T7, Lj7C545T8, Lj7P519T38, Lj7P618T61, Lj7P729T27, Lj8A734T45, Lj8C47T14, Lj8C47T15, Lj8C47T7, Lj8P108T38, Lj8P130T43, Lj8P172T43, Lj8P211T8, Lj8P271T23, Lj8P273T12, Lj9A358G41, Lj9A537T42, Lj9C358T5, Lj9C726G8,
Lj9P495T31, Lj9P558T40

RNA biosynthesis > transcriptional regulation > AP2/ERF  transcription factor superfamily > transcription factor (DREB) (56):
- Lj1C991G10
- Lj1C991T7
- Lj1C991T8
- Lj1C991T9
- Lj1P727T48
- Lj1P730T46
- Lj1P991T22
- Lj1P991T53
- Lj1P992T52
- Lj2C196T4
- Lj2C196T5
- Lj2C67T5
- Lj2P130T29
- Lj2P169T12
- Lj2P196T13
- Lj2P223T35
- Lj2P992T12
- Lj3C20G5
- Lj3P1002T29
- Lj3P946T51
- Lj4C32G1
- Lj4C62T9
- Lj4P106T40
- Lj4P154T9
- Lj4P716T65
- Lj4P720T82
- Lj4P790T27
- Lj4P885T10
- Lj4P917T40
- Lj5C55T11
- Lj6P553T14
- Lj7C74T8
- Lj7P541T43
- Lj7P661T33
- Lj7P689T57
- Lj7P701T10
- Lj8C238G7
- Lj8C30T1
- Lj8C30T13
- Lj8C44T8
- Lj8C62T4
- Lj8C64G5
- Lj8P114T18
- Lj8P194T39
- Lj8P209T20
- Lj8P269T12
- Lj8P585T4
- Lj9P510T64
- Lj9P552T31
- Lj9P560T16
- Lj9P599T11
- Lj9P699T27
- Lj9P699T45
- Lj9P700T20
- Lj9P700T62
- Lju124C36T13

RNA biosynthesis > transcriptional regulation > AP2/ERF  transcription factor superfamily > transcription factor (AP2) (25):
- Lj1A181T23
- Lj1A925G67
- Lj2A1042T47
- Lj2A106T34
- Lj2A232G26
- Lj2A533T46
- Lj2A647T21
- Lj3C978G3
- Lj4A153T14
- Lj4A752T18
- Lj4C165T8
- Lj5A37T37
- Lj5A82T32
- Lj7A465T49
- Lj7A586T24
- Lj7C112T2
- Lj7C400T8
- Lj7C73T4
- Lj8A198T51
- Lj8A308T13
- Lju124A42T65
- Lju188C4T2
- Lju363C3T2
- Lju41A25T62
- Lju583C7T6

RNA biosynthesis > transcriptional regulation > AP2/ERF  transcription factor superfamily > transcription factor (APD1) (1):
Lj1A89T71

RNA biosynthesis > transcriptional regulation > AP2/ERF  transcription factor superfamily > transcription factor (AP2-RAV) (4):
- Lj3P1071T18
- Lj6P764T48
- Lj6P829T20
- Lj3P1019T23

Identifier: 15.5.7
Parent bin: RNA biosynthesis > transcriptional regulation
Child terms with annotated genes: RNA biosynthesis > transcriptional regulation > AP2/ERF  transcription factor superfamily > transcription factor (ERF) (77); RNA biosynthesis > transcriptional regulation > AP2/ERF  transcription factor superfamily > transcription factor (DREB) (56); RNA biosynthesis > transcriptional regulation > AP2/ERF  transcription factor superfamily > transcription factor (AP2) (25); RNA biosynthesis > transcriptional regulation > AP2/ERF  transcription factor superfamily > transcription factor (APD1) (1); RNA biosynthesis > transcriptional regulation > AP2/ERF  transcription factor superfamily > transcription factor (AP2-RAV) (4)
